Glycine cleavage in Boseaceae bacterium BT-24-1

Genome GCA_025846845.1 (Alphaproteobacteria); 5 of 5 orthologous groups present.

- GcvP1, Glycine cleavage system protein P (pyridoxal-binding), N-terminal domain (COG0403; EC 1.4.4.2): OIU35_25045 (MCV9939632.1, 447 aa)
- GcvP2, Glycine cleavage system protein P (pyridoxal-binding), C-terminal domain (COG1003; EC 1.4.4.2): OIU35_25055 (MCV9939634.1, 524 aa)
- GcvT, Glycine cleavage system protein T (aminomethyltransferase) (COG0404; EC 2.1.2.10): OIU35_18665 (MCV9938376.1, 464 aa), OIU35_18670 (MCV9938377.1, 469 aa), OIU35_25035 (MCV9939630.1, 382 aa), OIU35_30370 (MCV9940675.1, 853 aa), OIU35_30410 (MCV9940683.1, 997 aa)
- GcvH, Glycine cleavage system protein H (lipoate-binding) (COG0509): OIU35_25040 (MCV9939631.1, 124 aa)
- Lpd, Dihydrolipoyl dehydrogenase (COG1249; EC 1.8.1.4): OIU35_02140 (MCV9935153.1, 479 aa), OIU35_08515 (MCV9936406.1, 465 aa), OIU35_09840 (MCV9936665.1, 466 aa), OIU35_15010 (MCV9937663.1, 481 aa), OIU35_19315 (MCV9938501.1, 457 aa)
